Amino acid metabolism > biosynthesis > shikimate family > tryptophan > anthranilate synthase heterodimer > subunit alpha
Utricularia gibba, MapMan bin assignment (PLAZA 5.0)

Identifier: 4.1.5.3.1.1
Parent bin: Amino acid metabolism > biosynthesis > shikimate family > tryptophan > anthranilate synthase heterodimer

Genes assigned to this bin (2):
- unitig_26.g10205
- unitig_749.g13767
